Protein biosynthesis > organelle machinery > plastidial ribosome > large ribosomal subunit proteome > component psRPL19
Musa acuminata, MapMan bin assignment (PLAZA 5.0)

Identifier: 17.7.2.1.17
Parent bin: Protein biosynthesis > organelle machinery > plastidial ribosome > large ribosomal subunit proteome

Genes assigned to this bin (1):
- Ma08_g15350
